1,4-dihydroxy-2-naphthoate biosynthesis in Leucobacter triazinivorans

Class: Quinol/quinone metabolism. Proteins placed by automatic annotation (unreviewed entries).

Sub-pathway: 1,4-dihydroxy-2-naphthoate from chorismate
Step 2 of 7: 2-succinyl-5-enolpyruvyl-6-hydroxy-3-cyclohexene-1-carboxylic-acid synthase (EC 2.2.1.9). Genes: menD (EVS81_10395, A0A4P6KIG3)
  isochorismate + 2-oxoglutarate + H(+) = 5-enolpyruvoyl-6-hydroxy-2-succinyl-cyclohex-3-ene-1-carboxylate + CO2 [RHEA:25593]
Step 4 of 7: o-succinylbenzoate synthase (EC 4.2.1.113). Genes: menC (EVS81_10920, A0A4P6KFZ7)
  (1R,6R)-6-hydroxy-2-succinyl-cyclohexa-2,4-diene-1-carboxylate = 2-succinylbenzoate + H2O [RHEA:10196]
Step 6 of 7: 1,4-dihydroxy-2-naphthoyl-CoA synthase (EC 4.1.3.36). Genes: menB (EVS81_10930, A0A4P6KI86)
  2-succinylbenzoyl-CoA + H(+) = 1,4-dihydroxy-2-naphthoyl-CoA + H2O [RHEA:26562]
